Dimethylallyl diphosphate biosynthesis in Granulicella pectinivorans

Class: Isoprenoid biosynthesis. Proteins placed by automatic annotation (unreviewed entries).

Sub-pathway: dimethylallyl diphosphate from (2E)-4-hydroxy-3-methylbutenyl diphosphate
Step 1 of 1: 4-hydroxy-3-methylbut-2-enyl diphosphate reductase (EC 1.17.7.4). Genes: ispH (SAMN05421771_2823, A0A1I6MJY6)
  dimethylallyl diphosphate + 2 oxidized [2Fe-2S]-[ferredoxin] + H2O = (2E)-4-hydroxy-3-methylbut-2-enyl diphosphate + 2 reduced [2Fe-2S]-[ferredoxin] + 2 H(+) [RHEA:24825]
  isopentenyl diphosphate + 2 oxidized [2Fe-2S]-[ferredoxin] + H2O = (2E)-4-hydroxy-3-methylbut-2-enyl diphosphate + 2 reduced [2Fe-2S]-[ferredoxin] + 2 H(+) [RHEA:24488]
